A KEGG organism pathway
Organism: Mirounga leonina (Southern elephant seal) (Eukaryotes > Animals > Mammals > Carnivora)
Projected from a reference pathway through KEGG orthologs, so not all of it need apply to this organism.

[Interactions and regulation (reference wiring, genes placed by orthology)]
SORBS1 binds FLOT2/FLOT1/118020204 [FLOT].
RAPGEF1 binds CBL/CBLB.
RAPGEF1 activates RHOQ.
CRKL/CRK activates RHOQ.
EXOC7 binds RHOQ.
EXOC7 acts indirectly on SLC2A4.
SLC2A4 is linked to D-Glucose (relation type not given).
TRIP10 binds RHOQ.
TRIP10 acts indirectly on SLC2A4.
SOCS1 group (SOCS1, SOCS2, SOCS3, SOCS4) inhibits INSR by dephosphorylation.
INSR activates SH2B2, CBL/CBLB, SHC1 group (SHC1, SHC2, SHC3, SHC4) and IRS1/IRS4/117999416 [IRS3] by phosphorylation.
SH2B2 activates and inhibits CBL/CBLB.
IRS1/IRS4/117999416 [IRS3] activates GRB2 and PIK3CB group (PIK3CB, PIK3CA, PIK3CD, PIK3R2, PIK3R1, PIK3R3).
PIK3CB group activates PRKCZ/PRKCI, PDPK1 and the complex of RPTOR + MTOR via Phosphatidylinositol-3,4,5-trisphosphate.
PRKCZ/PRKCI indirectly activates SLC2A4.
PRKCZ/PRKCI acts indirectly on SREBF1.
SREBF1 indirectly activates ACACA/ACACB, FASN, PKLR and HK2 group (HK2, HK3, GCK, 118018146 [HK], 118018157 [HK], 118018915 [HK], 118018931 [HK]).
PDPK1 activates AKT1/AKT3/AKT2 and RPS6KB2/RPS6KB1 by phosphorylation.
PDPK1 activates PRKCZ/PRKCI by phosphorylation.
AKT1/AKT3/AKT2 activates PDE3B and the complex of RPTOR + MTOR by phosphorylation.
AKT1/AKT3/AKT2 inhibits FOXO1, GSK3B, BAD and TSC2 by phosphorylation.
AKT1/AKT3/AKT2 acts indirectly on PPP1CB group (PPP1CB, PPP1CA, PPP1CC, PPP1R3E, PPP1R3B, PPP1R3A, PPP1R3C, PPP1R3F) and SLC2A4.
GSK3B inhibits GYS1/GYS2 by phosphorylation.
GYS1/GYS2 activates Starch.
FOXO1 dissociates from PPARGC1A.
FOXO1 induces expression of G6PC2/G6PC1/G6PC3, FBP2/FBP1 and PCK2/PCK1.
PPP1CB group inhibits PHKG1 group (PHKG1, PHKG2, CALM3, CALM1, CALML4, CALM2, CALML6, CALML3, PHKA2, PHKB, PHKA1, 118012486 [CALM], 118016596 [CALM], 118020691 [CALM], 118021903 [CALM]) by dephosphorylation.
PPP1CB group activates GYS1/GYS2 by dephosphorylation.
PHKG1 group activates PYGL/PYGB/PYGM by phosphorylation.
PYGL/PYGB/PYGM inhibits Starch.
PDE3B inhibits 3',5'-Cyclic AMP.
3',5'-Cyclic AMP activates PRKACA group (PRKACA, PRKACB, PRKAR1B, PRKAR2A, PRKAR2B, PRKAR1A).
PRKACA group activates LIPE by phosphorylation.
The complex of RPTOR + MTOR activates RPS6KB2/RPS6KB1 by phosphorylation.
The complex of RPTOR + MTOR inhibits EIF4EBP1 by phosphorylation.
EIF4EBP1 inhibits EIF4E/EIF4E2/EIF4E1B.
RPS6KB2/RPS6KB1 activates RPS6 group (RPS6, 118002114 [RP-S6e], 118015851 [RP-S6e], 118017309 [RP-S6e], 118018960 [RP-S6e]).
GRB2 activates SOS2/SOS1.
SOS2/SOS1 activates HRAS/KRAS/NRAS.
HRAS/KRAS/NRAS activates BRAF/RAF1/ARAF.
BRAF/RAF1/ARAF activates MAP2K1/MAP2K2 by phosphorylation.
MAP2K1/MAP2K2 activates MAPK3/MAPK1 by phosphorylation.
MAPK3/MAPK1 activates MKNK2/MKNK1 and ELK1 by phosphorylation.
MKNK2/MKNK1 activates EIF4E/EIF4E2/EIF4E1B by phosphorylation.
SHC1 group activates GRB2.
PTPN1 inhibits INSR and IRS1/IRS4/117999416 [IRS3] by dephosphorylation.
INPPL1 inhibits Phosphatidylinositol-3,4,5-trisphosphate.
INPP5A inhibits Phosphatidylinositol-3,4,5-trisphosphate.
PRKAA2 group (PRKAA2, PRKAB2, PRKAB1, PRKAG1, PRKAG3, PRKAG2, 118006331 [PRKAA], 118006463 [PRKAA]) inhibits ACACA/ACACB by phosphorylation.
INS activates INSR.
MAPK8/MAPK9/118010368 [JNK] inhibits IRS1/IRS4/117999416 [IRS3] by phosphorylation.
IKBKB inhibits IRS1/IRS4/117999416 [IRS3] by phosphorylation.
PTPRF inhibits INSR and IRS1/IRS4/117999416 [IRS3] by dephosphorylation.
PTPRF acts indirectly on SHC1 group.
The complex of TSC2 + TSC1 inhibits RHEB.
RHEB activates the complex of RPTOR + MTOR.

[Genes]
INPP5A (117997970): inositol polyphosphate-5-phosphatase A [K01106; EC 3.1.3.56]
LIPE (117998053): hormone-sensitive lipase isoform X1 [K07188; EC 3.1.1.79]
CALM3 (117998176): calmodulin-3 [K02183]
GYS1 (117998248): glycogen [starch] synthase, muscle [K00693; EC 2.4.1.11]
SOCS2 (117998887): suppressor of cytokine signaling 2 [K04695]
RPS6 (117999029): 40S ribosomal protein S6 [K02991]
PRKAR1B (117999263): cAMP-dependent protein kinase type I-beta regulatory subunit [K04739]
117999416: insulin receptor substrate 3 [K17445]
SH2B2 (117999452): SH2B adapter protein 2 isoform X1 [K07193]
PHKG1 (117999543): phosphorylase b kinase gamma catalytic chain, skeletal muscle/heart isoform isoform X1 [K00871; EC 2.7.11.19]
PHKG2 (117999585): phosphorylase b kinase gamma catalytic chain, liver/testis isoform isoform X1 [K00871; EC 2.7.11.19]
MAPK3 (117999637): mitogen-activated protein kinase 3 isoform X1 [K04371; EC 2.7.11.24]
CRKL (117999812): crk-like protein [K04438]
MAPK1 (117999826): mitogen-activated protein kinase 1 isoform X1 [K04371; EC 2.7.11.24]
SLC2A4 (118000005): solute carrier family 2, facilitated glucose transporter member 4 isoform X1 [K07191]
SREBF1 (118000153): sterol regulatory element-binding protein 1 isoform X1 [K07197]
PRKAB2 (118000245): 5'-AMP-activated protein kinase subunit beta-2 isoform X1 [K07199]
NRAS (118000495): GTPase NRas [K07828]
SOCS4 (118002023): suppressor of cytokine signaling 4 [K04697]
AKT1 (118002024): RAC-alpha serine/threonine-protein kinase [K04456; EC 2.7.11.1]
SOS2 (118002069): son of sevenless homolog 2 isoform X1 [K03099]
118002114: small subunit ribosomal protein S6e [K02991]
PYGL (118002384): glycogen phosphorylase, liver form isoform X1 [K00688; EC 2.4.1.1]
CALM1 (118002566): calmodulin-1 [K02183]
SHC4 (118002971): SHC-transforming protein 4 [K17449]
PCK2 (118003117): phosphoenolpyruvate carboxykinase [GTP], mitochondrial [K01596; EC 4.1.1.32]
CALML4 (118003137): LOW QUALITY PROTEIN: calmodulin-like protein 4 [K02183]
MAP2K1 (118003336): dual specificity mitogen-activated protein kinase kinase 1 isoform X1 [K04368; EC 2.7.12.2]
PPP1R3E (118003368): protein phosphatase 1 regulatory subunit 3E [K07189]
INPPL1 (118003950): phosphatidylinositol 3,4,5-trisphosphate 5-phosphatase 2 isoform X1 [K15909; EC 3.1.3.86]
PDE3B (118004181): cGMP-inhibited 3',5'-cyclic phosphodiesterase B isoform X1 [K13296; EC 3.1.4.17]
PIK3CB (118004424): phosphatidylinositol 4,5-bisphosphate 3-kinase catalytic subunit beta isoform [K00922; EC 2.7.1.153]
MAP2K2 (118004882): dual specificity mitogen-activated protein kinase kinase 2 [K04369; EC 2.7.12.2]
TRIP10 (118004898): cdc42-interacting protein 4 isoform X1 [K07196]
SHC2 (118004996): SHC-transforming protein 2 isoform X1 [K17447]
MKNK2 (118005009): MAP kinase-interacting serine/threonine-protein kinase 2 isoform X1 [K04372; EC 2.7.11.1]
PRKACA (118005070): cAMP-dependent protein kinase catalytic subunit alpha [K04345; EC 2.7.11.11]
RAF1 (118005431): RAF proto-oncogene serine/threonine-protein kinase isoform X1 [K04366; EC 2.7.11.1]
INSR (118005442): insulin receptor isoform X1 [K04527; EC 2.7.10.1]
PRKAR2A (118005696): cAMP-dependent protein kinase type II-alpha regulatory subunit [K04739]
PIK3R2 (118006042): phosphatidylinositol 3-kinase regulatory subunit beta [K02649]
PRKCI (118006199): protein kinase C iota type [K06069; EC 2.7.11.13]
118006331: 5'-AMP-activated protein kinase catalytic subunit alpha-1 isoform X1 [K07198; EC 2.7.11.31]
118006463: 5'-AMP-activated protein kinase catalytic subunit alpha-1 isoform X1 [K07198; EC 2.7.11.31]
PIK3CA (118006556): phosphatidylinositol 4,5-bisphosphate 3-kinase catalytic subunit alpha isoform [K00922; EC 2.7.1.153]
GSK3B (118007057): glycogen synthase kinase-3 beta isoform X1 [K03083; EC 2.7.11.26]
CBLB (118007136): E3 ubiquitin-protein ligase CBL-B [K22517; EC 2.3.2.27]
PHKA2 (118007336): phosphorylase b kinase regulatory subunit alpha, liver isoform isoform X1 [K07190]
PPP1CB (118007723): serine/threonine-protein phosphatase PP1-beta catalytic subunit [K06269; EC 3.1.3.16]
SOS1 (118007794): son of sevenless homolog 1 [K03099]
HK2 (118007936): hexokinase-2 isoform X1 [K00844; EC 2.7.1.1]
CALM2 (118008161): calmodulin-2 [K02183]
RHOQ (118008173): rho-related GTP-binding protein RhoQ [K07194]
PRKAG1 (118008887): 5'-AMP-activated protein kinase subunit gamma-1 isoform X1 [K07200]
FOXO1 (118009481): forkhead box protein O1 [K07201]
ARAF (118009801): serine/threonine-protein kinase A-Raf [K08845; EC 2.7.11.1]
ELK1 (118009849): ETS domain-containing protein Elk-1 isoform X1 [K04375]
IKBKB (118009921): inhibitor of nuclear factor kappa-B kinase subunit beta isoform X1 [K07209; EC 2.7.11.10]
EIF4EBP1 (118009966): eukaryotic translation initiation factor 4E-binding protein 1 [K07205]
PPP1R3B (118010006): protein phosphatase 1 regulatory subunit 3B isoform X1 [K07189]
EIF4E (118010310): eukaryotic translation initiation factor 4E [K03259]
118010368: mitogen-activated protein kinase 10 isoform X1 [K04440; EC 2.7.11.24]
PPP1R3F (118010390): protein phosphatase 1 regulatory subunit 3F isoform X1 [K17453]
PPARGC1A (118010659): peroxisome proliferator-activated receptor gamma coactivator 1-alpha isoform X1 [K07202]
IRS4 (118010742): insulin receptor substrate 4 [K17446]
PYGB (118011161): glycogen phosphorylase, brain form isoform X1 [K00688; EC 2.4.1.1]
G6PC2 (118011813): glucose-6-phosphatase 2 [K01084; EC 3.1.3.9]
EIF4E2 (118011934): eukaryotic translation initiation factor 4E type 2 isoform X1 [K03259]
IRS1 (118011983): insulin receptor substrate 1 [K16172]
PRKAG3 (118012033): 5'-AMP-activated protein kinase subunit gamma-3 isoform X1 [K07200]
118012486: calmodulin-like [K02183]
CBL (118013312): E3 ubiquitin-protein ligase CBL isoform X1 [K04707; EC 2.3.2.27]
PKLR (118013609): pyruvate kinase PKLR isoform X1 [K12406; EC 2.7.1.40]
SHC1 (118013864): SHC-transforming protein 1 isoform X1 [K06279]
AKT3 (118014553): RAC-gamma serine/threonine-protein kinase isoform X1 [K04456; EC 2.7.11.1]
EIF4E1B (118015501): eukaryotic translation initiation factor 4E type 1B [K03259]
INS (118015656): insulin [K04526]
118015851: small subunit ribosomal protein S6e [K02991]
BAD (118016000): bcl2-associated agonist of cell death [K02158]
PYGM (118016008): glycogen phosphorylase, muscle form [K00688; EC 2.4.1.1]
PPP1CA (118016125): serine/threonine-protein phosphatase PP1-alpha catalytic subunit [K06269; EC 3.1.3.16]
RPS6KB2 (118016129): ribosomal protein S6 kinase beta-2 isoform X1 [K04688; EC 2.7.11.1]
HRAS (118016228): GTPase HRas isoform X1 [K02833]
118016596: calmodulin-1-like [K02183]
PIK3R1 (118016863): phosphatidylinositol 3-kinase regulatory subunit alpha isoform X1 [K02649]
HK3 (118017078): hexokinase-3 isoform X1 [K00844; EC 2.7.1.1]
118017309: small subunit ribosomal protein S6e [K02991]
TSC1 (118017558): hamartin isoform X1 [K07206]
RAPGEF1 (118017569): rap guanine nucleotide exchange factor 1 isoform X1 [K06277]
118018146: hexokinase HKDC1 [K00844; EC 2.7.1.1]
118018157: hexokinase-1 [K00844; EC 2.7.1.1]
PPP1CC (118018468): serine/threonine-protein phosphatase PP1-gamma catalytic subunit [K06269; EC 3.1.3.16]
PRKAB1 (118018532): 5'-AMP-activated protein kinase subunit beta-1 [K07199]
ACACB (118018582): acetyl-CoA carboxylase 2 isoform X1 [K01946; EC 6.4.1.2, 6.3.4.14, 2.1.3.15]
118018915: hexokinase HKDC1 [K00844; EC 2.7.1.1]
118018931: hexokinase-1 [K00844; EC 2.7.1.1]
118018960: small subunit ribosomal protein S6e [K02991]
PRKACB (118019227): cAMP-dependent protein kinase catalytic subunit beta isoform X1 [K04345; EC 2.7.11.11]
PRKAA2 (118019366): 5'-AMP-activated protein kinase catalytic subunit alpha-2 isoform X1 [K07198; EC 2.7.11.31]
MKNK1 (118019456): MAP kinase-interacting serine/threonine-protein kinase 1 isoform X1 [K04372; EC 2.7.11.1]
PIK3R3 (118019468): phosphatidylinositol 3-kinase regulatory subunit gamma [K02649]
PTPRF (118019521): receptor-type tyrosine-protein phosphatase F isoform X1 [K05695; EC 3.1.3.48]
CALML6 (118019658): calmodulin-like protein 6 [K02183]
MTOR (118020008): serine/threonine-protein kinase mTOR isoform X1 [K07203; EC 2.7.11.1]
PIK3CD (118020028): phosphatidylinositol 4,5-bisphosphate 3-kinase catalytic subunit delta isoform isoform X1 [K00922; EC 2.7.1.153]
PRKCZ (118020095): protein kinase C zeta type [K18952; EC 2.7.11.13]
118020204: LOW QUALITY PROTEIN: flotillin-2-like [K07192]
PRKAR2B (118020618): cAMP-dependent protein kinase type II-beta regulatory subunit [K04739]
118020691: calmodulin-1-like [K02183]
PPP1R3A (118020998): protein phosphatase 1 regulatory subunit 3A [K07189]
BRAF (118021159): serine/threonine-protein kinase B-raf isoform X1 [K04365; EC 2.7.11.1]
CALML3 (118021620): calmodulin-like protein 3 [K02183]
TSC2 (118021717): tuberin isoform X1 [K07207]
PDPK1 (118021736): 3-phosphoinositide-dependent protein kinase 1 isoform X1 [K06276; EC 2.7.11.1]
118021903: calmodulin-like [K02183]
SOCS1 (118021940): suppressor of cytokine signaling 1 [K04694]
AKT2 (118022658): RAC-beta serine/threonine-protein kinase isoform X1 [K04456; EC 2.7.11.1]
MAPK8 (118022776): mitogen-activated protein kinase 8 isoform X1 [K04440; EC 2.7.11.24]
FBP2 (118023334): fructose-1,6-bisphosphatase isozyme 2 [K03841; EC 3.1.3.11]
FBP1 (118023335): fructose-1,6-bisphosphatase 1 [K03841; EC 3.1.3.11]
PPP1R3C (118023682): protein phosphatase 1 regulatory subunit 3C [K07189]
PHKB (118023818): phosphorylase b kinase regulatory subunit beta isoform X1 [K07190]
PTPN1 (118023969): tyrosine-protein phosphatase non-receptor type 1 isoform X1 [K05696; EC 3.1.3.48]
PCK1 (118023997): phosphoenolpyruvate carboxykinase, cytosolic [GTP] isoform X1 [K01596; EC 4.1.1.32]
SORBS1 (118024044): sorbin and SH3 domain-containing protein 1 isoform X1 [K06086]
FASN (118024149): fatty acid synthase [K00665; EC 2.3.1.85]
RPTOR (118024187): regulatory-associated protein of mTOR [K07204]
SOCS3 (118024211): suppressor of cytokine signaling 3 [K04696]
EXOC7 (118024245): exocyst complex component 7 isoform X1 [K07195]
GRB2 (118024273): growth factor receptor-bound protein 2 [K04364]
PRKAR1A (118024334): cAMP-dependent protein kinase type I-alpha regulatory subunit isoform X1 [K04739]
GCK (118024577): hexokinase-4 [K12407; EC 2.7.1.2]
ACACA (118024650): acetyl-CoA carboxylase 1 isoform X1 [K11262; EC 6.4.1.2, 6.3.4.14, 2.1.3.15]
RPS6KB1 (118024673): ribosomal protein S6 kinase beta-1 isoform X1 [K04688; EC 2.7.11.1]
G6PC1 (118024941): glucose-6-phosphatase [K01084; EC 3.1.3.9]
G6PC3 (118024966): glucose-6-phosphatase 3 isoform X1 [K01084; EC 3.1.3.9]
CRK (118025226): adapter molecule crk isoform X1 [K04438]
FLOT2 (118025269): flotillin-2 isoform X1 [K07192]
KRAS (118025572): GTPase KRas isoform X1 [K07827]
GYS2 (118025587): glycogen [starch] synthase, liver isoform X1 [K00693; EC 2.4.1.11]
PHKA1 (118026033): phosphorylase b kinase regulatory subunit alpha, skeletal muscle isoform isoform X1 [K07190]
SHC3 (118026255): SHC-transforming protein 3 [K17448]
MAPK9 (118026506): mitogen-activated protein kinase 9 isoform X1 [K04440; EC 2.7.11.24]
RHEB (118026819): GTP-binding protein Rheb [K07208]
PRKAG2 (118026822): 5'-AMP-activated protein kinase subunit gamma-2 isoform X1 [K07200]
FLOT1 (118027363): flotillin-1 isoform X1 [K07192]

[Compounds on the reference map, across all species]
D-Glucose; Starch; 3',5'-Cyclic AMP; Phosphatidylinositol-3,4,5-trisphosphate

This pathway is Insulin signaling pathway - Mirounga leonina (Southern elephant seal).
KEGG pathway mlx04910
Class: Organismal Systems > Endocrine system

Insulin binding to its receptor results in the tyrosine phosphorylation of insulin receptor substrates (IRS) by the insulin receptor tyrosine kinase (INSR). This allows association of IRSs with the regulatory subunit of phosphoinositide 3-kinase (PI3K). PI3K activates 3-phosphoinositide-dependent protein kinase 1 (PDK1), which activates Akt, a serine kinase. Akt in turn deactivates glycogen synthase kinase 3 (GSK-3), leading to activation of glycogen synthase (GYS) and thus glycogen synthesis. Activation of Akt also results in the translocation of GLUT4 vesicles from their intracellular pool to the plasma membrane, where they allow uptake of glucose into the cell. Akt also leads to mTOR-mediated activation of protein synthesis by eIF4 and p70S6K. The translocation of GLUT4 protein is also elicited through the CAP/Cbl/TC10 pathway, once Cbl is phosphorylated by INSR. Other signal transduction proteins interact with IRS including GRB2. GRB2 is part of the cascade including SOS, RAS, RAF and MEK that leads to activation of mitogen-activated protein kinase (MAPK) and mitogenic responses in the form of gene transcription. SHC is another substrate of INSR. When tyrosine phosphorylated, SHC associates with GRB2 and can thus activate the RAS/MAPK pathway independently of IRS-1.

[Related pathways]
Glycolysis / Gluconeogenesis; Fatty acid biosynthesis; Starch and sucrose metabolism; MAPK signaling pathway; Phosphatidylinositol signaling system; Apoptosis
